# alpha-Linolenic acid metabolism - Rouxiella sp. WC2420
KEGG pathway rou00592
Organism: Rouxiella sp. WC2420 (Prokaryotes > Bacteria > Enterobacteria > Rouxiella)
The steps and any description are KEGG's general ones. This genome's genes are matched to them by orthology.
Only part of this genome's gene assignments is listed here.
Class: Metabolism > Lipid metabolism

Reactions
3-Oxo-OPC8-CoA => OPC6-CoA. OPC6-CoA + Acetyl-CoA <=> CoA + 3-Oxo-OPC8-CoA (R07891, EC 2.3.1.16). Catalysed by acetyl-CoA acyltransferase: fadI (AB3G37_06720), fadA (AB3G37_22945).
3-Oxo-OPC6-CoA => OPC4-CoA. OPC4-CoA + Acetyl-CoA <=> CoA + 3-Oxo-OPC6-CoA (R07895, EC 2.3.1.16). Catalysed by acetyl-CoA acyltransferase: fadI, fadA.
3-Oxo-OPC4-CoA => (+)-7-Isojasmonic acid CoA. (+)-7-Isojasmonic acid CoA + Acetyl-CoA <=> CoA + 3-Oxo-OPC4-CoA (R07899, EC 2.3.1.16). Catalysed by acetyl-CoA acyltransferase: fadI, fadA.
Phosphatidylcholine => (9Z,12Z,15Z)-Octadecatrienoic acid. Phosphatidylcholine + H2O <=> 1-Acyl-sn-glycero-3-phosphocholine + (9Z,12Z,15Z)-Octadecatrienoic acid (R07859, EC 3.1.1.4). Catalysed by phospholipase A1/A2: pldA (AB3G37_23180).
Phosphatidylcholine => (9Z,12Z,15Z)-Octadecatrienoic acid. Phosphatidylcholine + H2O <=> 2-Acyl-sn-glycero-3-phosphocholine + (9Z,12Z,15Z)-Octadecatrienoic acid (R07860, EC 3.1.1.32). Catalysed by phospholipase A1/A2: pldA.
